heme b biosynthesis IV (Gram-positive bacteria) in Undaria pinnatifida
Subsystem of phaeogem Undaria pinnatifida, a genome-scale metabolic model of Undaria pinnatifida. It holds 3 reactions and 36 genes.

1. Uroporphyrinogen-III carboxy-lyase (UROGENDECARBOX-RXN)
   uroporphyrinogen-III + 4 H+ → coproporphyrinogen III + 4 CO2  (cytosol)
   Genes: (UNPIN0113CG0300) or (UNPIN0113CG0340) or (UNPIN0752CG0040) or (UNPIN0613CG0050)

2. RXN-17517
   coproporphyrinogen III + 3 dioxygen → coproporphyrin III + 3 hydrogen peroxide  (cytosol)
   Genes: (UNPIN0014CG0220) or (UNPIN0522CG0090 and UNPIN0320CG0140 and UNPIN1324CG0010 and UNPIN0522CG0080 and UNPIN1324CG0030 and UNPIN1324CG0020)

3. RXN-17518
   coproporphyrin III + Fe2+ → Fe-coproporphyrin III + 2 H+  (cytosol)
   Genes: (predicted_S_latissima_F_contig249_7794_1_vs_LG05) or (predicted_L_elsbetiae_contig4917_12866_1_vs_LG05) or (predicted_F_mitchelliae_contig1783_4250_1_vs_LG05) or (predicted_H_paniculata_contig1588_3406_1_vs_LG05) or (predicted_F_serratus_M_contig720_18441_1_vs_LG05) or (predicted_SJ19310_vs_LG05) or (predicted_E_siliculosus_1a_M_contig1_164_1_vs_LG05) or (predicted_P_fluviatile_contig14_2058_1_vs_LG05) or (predicted_S_promiscuus_M_contig2_4989_1_vs_LG05) or (predicted_C_okamuranus_04532_vs_LG05) or (predicted_E_crouaniorum_2c_M_contig18_4206_1_vs_LG05) or (predicted_C_linearis_contig43_10619_1_vs_LG05) or (predicted_Ecto_sp6_S_contig4_11367_1_vs_LG05) or (predicted_S_polyschides_M_contig3457_11189_1_vs_LG05) or (predicted_E_fasciculatus_M_contig26_8669_1_vs_LG05) or (predicted_H_canaliculatus_M_contigs1016_2_1_vs_LG05) or (predicted_H_elongata_contig51895_12469_1_vs_LG05) or (predicted_D_herbacea_M_contig16_3401_1_vs_LG05) or (predicted_S_firma_M_contig2088_6622_1_vs_LG05) or (predicted_Ecto_sp3_F_contig1438_3172_1_vs_LG05) or (predicted_Ecto_sp5_F_contig3355_8597_1_vs_LG05) or (predicted_Ec_01_005360_1_vs_LG05) or (predicted_P_lacustris_contig165_4155_1_vs_LG05) or (predicted_Ecto_sp1_M_contig3982_10411_1_vs_LG05) or (predicted_P_littoralis_Contig21_221_1_vs_LG05)

Genes: UNPIN0014CG0220, UNPIN0522CG0090, UNPIN0320CG0140, UNPIN1324CG0010, UNPIN0522CG0080, UNPIN1324CG0030, UNPIN1324CG0020, predicted_S_latissima_F_contig249_7794_1_vs_LG05, predicted_L_elsbetiae_contig4917_12866_1_vs_LG05, predicted_F_mitchelliae_contig1783_4250_1_vs_LG05, predicted_H_paniculata_contig1588_3406_1_vs_LG05, predicted_F_serratus_M_contig720_18441_1_vs_LG05, predicted_SJ19310_vs_LG05, predicted_E_siliculosus_1a_M_contig1_164_1_vs_LG05, predicted_P_fluviatile_contig14_2058_1_vs_LG05, predicted_S_promiscuus_M_contig2_4989_1_vs_LG05, predicted_C_okamuranus_04532_vs_LG05, predicted_E_crouaniorum_2c_M_contig18_4206_1_vs_LG05, predicted_C_linearis_contig43_10619_1_vs_LG05, predicted_Ecto_sp6_S_contig4_11367_1_vs_LG05, predicted_S_polyschides_M_contig3457_11189_1_vs_LG05, predicted_E_fasciculatus_M_contig26_8669_1_vs_LG05, predicted_H_canaliculatus_M_contigs1016_2_1_vs_LG05, predicted_H_elongata_contig51895_12469_1_vs_LG05, predicted_D_herbacea_M_contig16_3401_1_vs_LG05, predicted_S_firma_M_contig2088_6622_1_vs_LG05, predicted_Ecto_sp3_F_contig1438_3172_1_vs_LG05, predicted_Ecto_sp5_F_contig3355_8597_1_vs_LG05, predicted_Ec_01_005360_1_vs_LG05, predicted_P_lacustris_contig165_4155_1_vs_LG05, predicted_Ecto_sp1_M_contig3982_10411_1_vs_LG05, predicted_P_littoralis_Contig21_221_1_vs_LG05, UNPIN0113CG0300, UNPIN0113CG0340, UNPIN0752CG0040, UNPIN0613CG0050